Organism: Patagioenas fasciata monilis. Proteins placed by automatic annotation (unreviewed entries).

Sub-pathway: protein N(6)-(lipoyl)lysine from lipoate
Step 2 of 2: lipoyl amidotransferase (EC 2.3.1.200). Genes: LIPT1 (AV530_016736, A0A1V4J3E5)
  N(6)-[(R)-lipoyl]-L-lysyl-[glycine-cleavage complex H protein] + L-lysyl-[lipoyl-carrier protein] = L-lysyl-[glycine-cleavage complex H protein] + N(6)-[(R)-lipoyl]-L-lysyl-[lipoyl-carrier protein] [RHEA:16413]
  (R)-lipoyl-5'-AMP + L-lysyl-[lipoyl-carrier protein] = N(6)-[(R)-lipoyl]-L-lysyl-[lipoyl-carrier protein] + AMP + 2 H(+) [RHEA:20473]

Pathway: protein lipoylation via exogenous pathway (protein modification) in Patagioenas fasciata monilis.
